# Viral life cycle - HIV-1 - Neisseria arctica
KEGG pathway naw03250
Organism: Neisseria arctica (Prokaryotes > Bacteria > Betaproteobacteria > Neisseria)
Derived from the reference map by orthology, which does not show that the pathway is active here.
Class: Genetic Information Processing > Information processing in viruses

## Genes
- LVJ86_06370: peptidyl-prolyl cis-trans isomerase [K03767; EC 5.2.1.8]
